Phenylalanine metabolism - Qipengyuania xiapuensis
KEGG pathway qxi00360
Organism: Qipengyuania xiapuensis (Prokaryotes > Bacteria > Alphaproteobacteria > Qipengyuania)
Genes are placed on KEGG's reference pathway by orthology. The organism may not use every step.
Only part of this genome's gene assignments is listed here.
Class: Metabolism > Amino acid metabolism

## Reactions
- 5-Carboxy-2-pentenoyl-CoA => (3S)-3-Hydroxyadipyl-CoA. 5-Carboxy-2-pentenoyl-CoA + H2O <=> (3S)-3-Hydroxyadipyl-CoA (R06942, EC 4.2.1.17). Catalysed by enoyl-CoA hydratase: K3162_10635.
- Phenylpyruvate <=> L-Phenylalanine. L-Phenylalanine + 2-Oxoglutarate <=> Phenylpyruvate + L-Glutamate (R00694, EC 2.6.1.57, 2.6.1.9). Catalysed by histidinol-phosphate aminotransferase: hisC (K3162_07555); aromatic-amino-acid transaminase: K3162_11155.
- 2-Phenylacetamide => Phenylacetic acid. 2-Phenylacetamide + H2O <=> Phenylacetic acid + Ammonia (R02540, EC 3.5.1.4). Catalysed by amidase: K3162_05860.
- L-Phenylalanine => 2-Phenylacetamide. L-Phenylalanine + Oxygen <=> 2-Phenylacetamide + CO2 (R00698, EC 1.11.1.21). Catalysed by catalase-peroxidase: katG (K3162_09860).
- L-Phenylalanine => L-Tyrosine. Tetrahydrobiopterin + L-Phenylalanine + Oxygen <=> Dihydrobiopterin + L-Tyrosine + H2O (R01795, EC 1.14.16.1). Catalysed by phenylalanine-4-hydroxylase: phhA (K3162_06955).
